One subsystem of EMBL GEMs Bacillus fumarioli NBRC 102428, a genome-scale metabolic model of Bacillus fumarioli NBRC 102428: 5 reactions and 5 genes.
The model file names no subsystems; reactions are grouped by the subsystem or pathway that their identifiers have in BiGG, VMH, KEGG or MetaCyc, so a group may be only a fragment of its pathway.

- 2 Undecaprenyl-diphospho-N-acetylmuramoyl-(N-acetylglucosamine)-L-ala-D-glu-meso-2,6-diaminopimeloyl-D-ala-D-ala [cytosol] → 2 H+ [cytosol] + 2 Undecaprenyl diphosphate [cytosol] + Two linked disacharide pentapeptide murein units (uncrosslinked, middle of chain) [periplasm]. Murein polymerizing transglycosylase, encoded by WP_066367484.1 or WP_066368326.1.
- Two linked disacharide pentapeptide murein units (uncrosslinked, middle of chain) → D-Alanine + Two disacharide linked murein units, pentapeptide crosslinked tetrapeptide (A2pm->D-ala) (middle of chain) in the periplasm. Murein crosslinking transpeptidase 1A:(A2pm->D-ala) (periplasm), encoded by WP_066365834.1 or WP_066371854.1.
- H2O + Two disacharide linked murein units, pentapeptide crosslinked tetrapeptide (A2pm->D-ala) (middle of chain) → D-Alanine + Two disacharide linked murein units, tetrapeptide corsslinked tetrapeptide (A2pm->D-ala) (middle of chain) in the periplasm. Murein D,D-carboxypeptidase (murein5px4p) (periplasm) (EC 3.4.16.4), encoded by WP_066369625.1.
- H2O + Two linked disacharide pentapeptide murein units (uncrosslinked, middle of chain) → D-Alanine + Two linked disacharide pentapeptide and tetrapeptide murein units (uncrosslinked, middle of chain) in the periplasm. Murein D,D-carboxypeptidase (murein5p5p) (periplasm) (EC 3.4.16.4), encoded by WP_066369625.1.
- H2O + Two linked disacharide pentapeptide and tetrapeptide murein units (uncrosslinked, middle of chain) → D-Alanine + Two linked disacharide tetrapeptide murein units (uncrosslinked, middle of chain) in the periplasm. Murein D,D-carboxypeptidase (murein5p4p) (periplasm) (EC 3.4.16.4), encoded by WP_066369625.1.

Subsystem: Murein Biosynthesis